# DNA damage response > homologous recombination repair (HR) > BRCA1-BARD1 DNA-damage response heterodimer

Organism: Cenchrus purpureus
Source: MapMan bin assignment (PLAZA 5.0)

DNA damage response > homologous recombination repair (HR) > BRCA1-BARD1 DNA-damage response heterodimer > component BRCA1/BARD1 (10):
- GWHGAORA032126
- GWHGAORA044263
- GWHGAORA038509
- GWHGAORA003541
- GWHGAORA062301
- GWHGAORA003358
- GWHGAORA040661
- GWHGAORA038320
- GWHGAORA022306
- GWHGAORA040690

Identifier: 14.3.1
Parent bin: DNA damage response > homologous recombination repair (HR)
Child terms with annotated genes: DNA damage response > homologous recombination repair (HR) > BRCA1-BARD1 DNA-damage response heterodimer > component BRCA1/BARD1 (10)
